Purine salvage in Beijerinckia indica sub indica ATCC 9039

Genome GCF_000019845.1 (Alphaproteobacteria); 3 of 5 orthologous groups present.

- XapA, Purine nucleoside phosphorylase (COG0005; EC 2.4.2.1): BIND_RS00805 (WP_012383174.1, 291 aa)
- Apt, Adenine/guanine phosphoribosyltransferases (COG0503; EC 2.4.2.7): BIND_RS00810 (WP_012383175.1, 179 aa), BIND_RS10180 (WP_012384992.1, 220 aa)
- Hpt1, Hypoxanthine phosphoribosyltransferase (COG2236; EC  2.4.2.8;EC 2.4.2.22): BIND_RS05740 (WP_012384130.1, 159 aa)
Not found in this genome: DeoD (COG0813), HptA (COG0634)
